# Biosynthesis of various other secondary metabolites - Aspergillus chevalieri
KEGG pathway ache00997
Organism: Aspergillus chevalieri (Eukaryotes > Fungi > Ascomycetes > Eurotiomycetes)
The steps and any description are KEGG's general ones. This genome's genes are matched to them by orthology.
Only part of this genome's gene assignments is listed here.
Class: Metabolism > Biosynthesis of other secondary metabolites

Reactions
- L-Tryptophan + Anthranilate + L-Alanine => Fumiquinazoline F. Anthranilate + L-Tryptophan + L-Alanine + 3 ATP <=> Fumiquinazoline F + 3 AMP + 3 Diphosphate + H2O (R12417, EC 6.3.2.-). Catalysed by fumiquinazoline F synthetase: ACHE_60930S.
